L-homocysteine biosynthesis in Vanilla planifolia

Class: Amino-acid biosynthesis. Proteins placed by automatic annotation (unreviewed entries).

Sub-pathway: L-homocysteine from S-adenosyl-L-homocysteine
Step 1 of 1: adenosylhomocysteinase (EC 3.13.2.1). Genes: HPP92_024211 (A0A835PNH7), HPP92_003547 (A0A835S2I9), HPP92_008212 (A0A835VAS7)
  S-adenosyl-L-homocysteine + H2O = L-homocysteine + adenosine [RHEA:21708]
